One subsystem of EMBL GEMs Devosia enhydra ATCC 23634, a genome-scale metabolic model of Devosia enhydra ATCC 23634: 5 reactions and 4 genes.
The model file names no subsystems; reactions are grouped by the subsystem or pathway that their identifiers have in BiGG, VMH, KEGG or MetaCyc, so a group may be only a fragment of its pathway.

1. Glycerol-3-phosphate dehydrogenase (FAD), EC 1.1.99.5
   Flavin adenine dinucleotide oxidized + Glycerol 3-phosphate -> Dihydroxyacetone phosphate + Flavin adenine dinucleotide reduced  (cytosol)
   Genes: WP_072345600.1

2. Gamma-hydroxybutyrate dehydrogenase (NADPH), EC 1.1.1.-, 1.1.1.
   H+ + Nicotinamide adenine dinucleotide phosphate - reduced + Succinic semialdehyde <-> Gamma-hydroxybutyrate + Nicotinamide adenine dinucleotide phosphate  (cytosol)

3. Isobutyryl-CoA mutase, EC 5.4.99.13
   Butanoyl-CoA <-> Isobutyryl-CoA  (cytosol)

4. Inositol 2-dehydrogenase, EC 1.1.1.18
   Myo-Inositol + Nicotinamide adenine dinucleotide -> H+ + Nicotinamide adenine dinucleotide - reduced + 2-Inosose  (cytosol)
   Genes: WP_072342477.1 or WP_072343526.1

5. Pyruvate,phosphate dikinase., EC 2.7.9.1
   ATP + Phosphate + Pyruvate -> AMP + H+ + Phosphoenolpyruvate + Diphosphate  (cytosol)
   Genes: WP_072345407.1

Subsystem: Central Metabolism